Organism: Aliidiomarina soli. Proteins placed by automatic annotation (unreviewed entries).

Member: chorismate lyase (EC 4.1.3.40). Genes: ubiC (CWE14_05600, A0A432WJP9)
  chorismate = 4-hydroxybenzoate + pyruvate [RHEA:16505]
Member: 4-hydroxybenzoate polyprenyltransferase (EC 2.5.1.39). Genes: ubiA (CWE14_05595, A0A432WJB9)
  all-trans-octaprenyl diphosphate + 4-hydroxybenzoate = 4-hydroxy-3-(all-trans-octaprenyl)benzoate + diphosphate [RHEA:27782]
Member: 2-methoxy-6-polyprenyl-1,4-benzoquinol methylase (EC 2.1.1.201); demethylmenaquinone methyltransferase (EC 2.1.1.163). Genes: ubiE (CWE14_10375, A0A432WFI1)
  a 2-methoxy-6-(all-trans-polyprenyl)benzene-1,4-diol + S-adenosyl-L-methionine = a 5-methoxy-2-methyl-3-(all-trans-polyprenyl)benzene-1,4-diol + S-adenosyl-L-homocysteine + H(+) [RHEA:28286]
  a 2-demethylmenaquinol + S-adenosyl-L-methionine = a menaquinol + S-adenosyl-L-homocysteine + H(+) [RHEA:42640]
Member: 4-hydroxy-3-polyprenylbenzoate decarboxylase (EC 4.1.1.98). Genes: ubiD (CWE14_10440, A0A432WFG8)
  a 4-hydroxy-3-(all-trans-polyprenyl)benzoate + H(+) = a 2-(all-trans-polyprenyl)phenol + CO2 [RHEA:41680]
Member: 3-demethylubiquinol 3-O-methyltransferase (EC 2.1.1.64); 2-polyprenyl-6-hydroxyphenol methylase (EC 2.1.1.222). Genes: ubiG (CWE14_03280, A0A432WMS4)
  a 3-demethylubiquinol + S-adenosyl-L-methionine = a ubiquinol + S-adenosyl-L-homocysteine + H(+) [RHEA:44380]
  a 3-(all-trans-polyprenyl)benzene-1,2-diol + S-adenosyl-L-methionine = a 2-methoxy-6-(all-trans-polyprenyl)phenol + S-adenosyl-L-homocysteine + H(+) [RHEA:31411]
Other members. Genes: CWE14_12105 (A0A432WEB0), CWE14_12100 (A0A432WED2), ubiB (CWE14_10385, A0A432WFF9), ubiK (CWE14_05255, A0A432WJY2), ubiF (CWE14_00695, A0A432WLJ8)

Pathway: ubiquinone biosynthesis (cofactor biosynthesis) in Aliidiomarina soli.
